Organism: Mus musculus (translated from human by orthology)
Evidence: text mining, prediction, high-throughput screens or automatic expansion of pathway diagrams; not curated as such by hand

Text-mined or predicted regulation:
Transcription factors without a cited paper, each regulates transcription of [this gene product]: Cebpa, Ctcf, Esr1, Fos, Foxa1, Gata2, Spi1 [PAZAR, DoRothEA confidence D]; Hnf4a [ARACNe-GTEx, PAZAR, DoRothEA confidence D]; Stat1 [HOCOMOCO, JASPAR, PAZAR, DoRothEA confidence C]

Target: Try5
Identifier: Q9QUK9
Protein name: Trypsin-5